Secondary metabolism

Organism: Physcomitrella patens
Source: Plant Reactome R-PPA-2744344; GO: secondary metabolite biosynthetic process (GO:0044550)

Inferred computationally, by protein orthology, from the curated rice pathway; names of forms and residue numbers follow that pathway's proteins.

Part of: Metabolism and regulation
Contains the pathways:
- 13-LOX and 13-HPL pathway
- Carotenoid biosynthesis
- Divinyl ether biosynthesis II (13-LOX)
- Ent-kaurene biosynthesis
- Flavonoid biosynthesis
- Galactosylcyclitol biosynthesis
- Geranylgeranyldiphosphate biosynthesis II (plastidic)
- Hydroxycinnamic acid serotonin amides biosynthesis
- Kievitone biosynthesis
- Lactucaxanthin biosynthesis
- Linear furanocoumarin biosynthesis
- Lycopene catabolism
- Mevalonate pathway
- Momilactone biosynthesis
- Monoterpene biosynthesis
- Myo-inositol biosynthesis
- Oleoresin monoterpene volatiles biosynthesis
- Phenylpropanoid biosynthesis, initial reactions
- Phenylpropanoid biosynthesis
- Phytic acid biosynthesis
- Phytyl-PP biosynthesis
- Pinobanksin biosynthesis
- Polyisoprenoid biosynthesis
- Resveratrol biosynthesis
- Salicylate biosynthesis
- Secologanin and strictosidine biosynthesis
- Sterol biosynthesis
- Suberin biosynthesis
- UDP-N-acetylgalactosamine biosynthesis
- Wighteone and luteone biosynthesis

Genes (sub-pathways included) (141): LOC112272825, LOC112272843, LOC112272933, LOC112273607, LOC112273669, LOC112273830, LOC112273833, LOC112273834, LOC112273837, LOC112274227, LOC112274269, LOC112274349, LOC112274637, LOC112274681, LOC112274958, LOC112275074, LOC112275097, LOC112275224, LOC112275265, LOC112275396, LOC112276317, LOC112276347, LOC112276414, LOC112276694, LOC112276736, LOC112276781, LOC112276872, LOC112276928, LOC112276937, LOC112276938, LOC112276939, LOC112277388, LOC112277636, LOC112277657, LOC112277797, LOC112278371, LOC112278455, LOC112278877, LOC112278883, LOC112279075, LOC112279424, LOC112279681, LOC112279710, LOC112279776, LOC112279843, LOC112280329, LOC112280417, LOC112280467, LOC112280540, LOC112280792, LOC112280879, LOC112280882, LOC112281404, LOC112281483, LOC112281670, LOC112281945, LOC112282351, LOC112282539, LOC112282546, LOC112282626, LOC112283216, LOC112283348, LOC112283603, LOC112283759, LOC112284088, LOC112284247, LOC112284636, LOC112285398, LOC112285521, LOC112285583, LOC112286116, LOC112286139, LOC112286658, LOC112286715, LOC112286824, LOC112286939, LOC112287625, LOC112287672, LOC112287700, LOC112288197, LOC112288360, LOC112288649, LOC112289031, LOC112289515, LOC112289573, LOC112289795, LOC112289807, LOC112289962, LOC112290042, LOC112290352, LOC112290398, LOC112290439, LOC112290843, LOC112291132, LOC112291220, LOC112291302, LOC112291337, LOC112291346, LOC112291751, LOC112291818, LOC112292818, LOC112292827, LOC112292862, LOC112292885, LOC112293214, LOC112293520, LOC112293662, LOC112294401, LOC112294626, LOC112294714, LOC112294760, LOC112294817, LOC112295238, LOC112295246, LOC112295439, LOC112295772, LOC112295845, LOC112295966, LOC112296001, LOC112296035, Pp3c12_22350, Pp3c12_6560, Pp3c16_23740, Pp3c17_1140, Pp3c17_13270, Pp3c18_5400, Pp3c18_5430, Pp3c19_13670, Pp3c19_13790, Pp3c21_7670, Pp3c21_7690, Pp3c22_17540, Pp3c27_1830, Pp3c2_10350, Pp3c2_32330, Pp3c2_36540, Pp3c3_18720, Pp3c4_10250, Pp3c4_13840, Pp3c4_2410, Pp3c7_1650